Chromatin organisation > post-translational histone modification > PRC1 bifunctional histone ubiquitination and methylation reader complex > core components > LHP1-regulatory component ELP1
Secale cereale, MapMan bin assignment (PLAZA 5.0)

Identifier: 12.3.6.1.5
Parent bin: Chromatin organisation > post-translational histone modification > PRC1 bifunctional histone ubiquitination and methylation reader complex > core components

Genes assigned to this bin (1):
- GWHGASIY025695
